Organism: Puniceispirillum marinum (SeqCode). Proteins placed by automatic annotation (unreviewed entries).

Sub-pathway: glycine from L-serine
Step 1 of 1: glycine hydroxymethyltransferase (EC 2.1.2.1). Genes: glyA (SAR116_0161, D5BPC2)
  (6R)-5,10-methylene-5,6,7,8-tetrahydrofolate + glycine + H2O = (6S)-5,6,7,8-tetrahydrofolate + L-serine [RHEA:15481]

Pathway: glycine biosynthesis (amino-acid biosynthesis) in Puniceispirillum marinum (SeqCode).
